Pathway: One carbon pool by folate - Avibacterium paragallinarum
KEGG pathway apag00670
Organism: Avibacterium paragallinarum (Prokaryotes > Bacteria > other Gammaproteobacteria > Avibacterium)
The steps and any description are KEGG's general ones. This genome's genes are matched to them by orthology.
Class: Metabolism > Metabolism of cofactors and vitamins

## C1-unit interconversion, prokaryotes (module M00140, partly present)
1) Tetrahydrofolate <=> 5,10-Methylenetetrahydrofolate. 5,10-Methylenetetrahydrofolate + Glycine + H2O <=> Tetrahydrofolate + L-Serine (R00945, EC 2.1.2.1). Catalysed by glycine hydroxymethyltransferase: EIA51_08335.
2) 5,10-Methylenetetrahydrofolate <=> 5,10-Methenyltetrahydrofolate. 5,10-Methylenetetrahydrofolate + NADP+ <=> 5,10-Methenyltetrahydrofolate + NADPH (R01220, EC 1.5.1.5). Catalysed by methylenetetrahydrofolate dehydrogenase (NADP+) / methenyltetrahydrofolate cyclohydrolase: folD (EIA51_09595).
3) 5,10-Methenyltetrahydrofolate <=> 10-Formyltetrahydrofolate. 5,10-Methenyltetrahydrofolate + H2O <=> 10-Formyltetrahydrofolate + H+ (R01655, EC 3.5.4.9). Catalysed by methylenetetrahydrofolate dehydrogenase (NADP+) / methenyltetrahydrofolate cyclohydrolase: folD.
4) 10-Formyltetrahydrofolate <=> Tetrahydrofolate. Reaction R00943. No gene is listed for this step.

## Further reactions
* 5,10-Methylenetetrahydrofolate <=> Dihydrofolate. dUMP + 5,10-Methylenetetrahydrofolate <=> Dihydrofolate + dTMP (R02101, EC 2.1.1.45). Catalysed by thymidylate synthase: EIA51_08765.
* Dihydrofolate <=> Tetrahydrofolate. Tetrahydrofolate + NAD+ <=> Dihydrofolate + NADH + H+ (R00936, EC 1.5.1.3). Catalysed by dihydrofolate reductase: EIA51_09600.
* Dihydrofolate <=> Tetrahydrofolate. Tetrahydrofolate + NADP+ <=> Dihydrofolate + NADPH + H+ (R00939, EC 1.5.1.3). Catalysed by dihydrofolate reductase: EIA51_09600.
* 5,10-Methylenetetrahydrofolate => 5-Methyltetrahydrofolate. 5-Methyltetrahydrofolate + NAD+ <=> 5,10-Methylenetetrahydrofolate + NADH + H+ (R07168, EC 1.5.1.54). Catalysed by methylenetetrahydrofolate reductase (NADH): EIA51_06635.
* Folinic acid => 5,10-Methenyltetrahydrofolate. ATP + Folinic acid + H+ <=> ADP + Orthophosphate + 5,10-Methenyltetrahydrofolate (R02301, EC 6.3.3.2). Catalysed by 5-formyltetrahydrofolate cyclo-ligase: EIA51_02825.
* 5,10-Methenyltetrahydrofolate => Tetrahydrofolate. 5'-Phosphoribosylglycinamide + 5,10-Methenyltetrahydrofolate + H2O <=> 5'-Phosphoribosyl-N-formylglycinamide + Tetrahydrofolate (R04326, EC 2.1.2.2). Catalysed by phosphoribosylglycinamide formyltransferase 1: EIA51_08615.
* 10-Formyltetrahydrofolate => Tetrahydrofolate. 10-Formyltetrahydrofolate + H2O <=> Formate + Tetrahydrofolate (R00944, EC 3.5.1.10). Catalysed by formyltetrahydrofolate deformylase: purU (EIA51_06300).
* 10-Formyltetrahydrofolate => Tetrahydrofolate. L-Methionyl-tRNA + 10-Formyltetrahydrofolate <=> Tetrahydrofolate + N-Formylmethionyl-tRNA (R03940, EC 2.1.2.9). Catalysed by methionyl-tRNA formyltransferase: EIA51_10310.
* 10-Formyltetrahydrofolate <=> Tetrahydrofolate. 10-Formyltetrahydrofolate + 5'-Phosphoribosylglycinamide <=> Tetrahydrofolate + 5'-Phosphoribosyl-N-formylglycinamide (R04325, EC 2.1.2.2). Catalysed by phosphoribosylglycinamide formyltransferase 1: EIA51_08615.
* 10-Formyltetrahydrofolate <=> Tetrahydrofolate. 10-Formyltetrahydrofolate + 1-(5'-Phosphoribosyl)-5-amino-4-imidazolecarboxamide <=> Tetrahydrofolate + 1-(5'-Phosphoribosyl)-5-formamido-4-imidazolecarboxamide (R04560, EC 2.1.2.3). Catalysed by phosphoribosylaminoimidazolecarboxamide formyltransferase / IMP cyclohydrolase: purH (EIA51_08320).
* Folate => Tetrahydrofolate. Tetrahydrofolate + 2 NAD+ <=> Folate + 2 NADH + 2 H+ (R00937, EC 1.5.1.3). Catalysed by dihydrofolate reductase: EIA51_09600.
* Folate => Tetrahydrofolate. Tetrahydrofolate + 2 NADP+ <=> Folate + 2 NADPH + 2 H+ (R00940, EC 1.5.1.3). Catalysed by dihydrofolate reductase: EIA51_09600.
* Folate <=> Dihydrofolate. Dihydrofolate + NAD+ <=> Folate + NADH + H+ (R02235, EC 1.5.1.3). Catalysed by dihydrofolate reductase: EIA51_09600.
* Folate <=> Dihydrofolate. Dihydrofolate + NADP+ <=> Folate + NADPH + H+ (R02236, EC 1.5.1.3). Catalysed by dihydrofolate reductase: EIA51_09600.

## Modules complete in this genome
* Tetrahydrofolate biosynthesis, GTP => THF (M00126)
